Enzyme classification > EC_1 oxidoreductases > EC_1.1 oxidoreductase acting on CH-OH group of donor
Lactuca sativa, MapMan bin assignment (PLAZA 5.0)

Identifier: 50.1.1
Parent bin: Enzyme classification > EC_1 oxidoreductases

Genes assigned to this bin (139):
Lsat_1_v5_gn_4_34741, Lsat_1_v5_gn_9_64401, Lsat_1_v5_gn_2_48740, Lsat_1_v5_gn_6_58140, Lsat_1_v5_gn_0_8841, Lsat_1_v5_gn_5_136860, Lsat_1_v5_gn_5_86441, Lsat_1_v5_gn_3_34040, Lsat_1_v5_gn_0_8901, Lsat_1_v5_gn_2_48320, Lsat_1_v5_gn_3_8100, Lsat_1_v5_gn_3_63081, Lsat_1_v5_gn_4_59061, Lsat_1_v5_gn_3_8200, Lsat_1_v5_gn_4_137081, Lsat_1_v5_gn_7_49261, Lsat_1_v5_gn_1_6461, Lsat_1_v5_gn_9_24040, Lsat_1_v5_gn_2_69560, Lsat_1_v5_gn_3_27501, Lsat_1_v5_gn_9_36320, Lsat_1_v5_gn_6_31160, Lsat_1_v5_gn_4_130500, Lsat_1_v5_gn_6_116221, Lsat_1_v5_gn_4_36561,
Lsat_1_v5_gn_2_71681, Lsat_1_v5_gn_1_24860, Lsat_1_v5_gn_0_9020, Lsat_1_v5_gn_2_3240, Lsat_1_v5_gn_3_136701, Lsat_1_v5_gn_4_184601, Lsat_1_v5_gn_2_36261, Lsat_1_v5_gn_4_183301, Lsat_1_v5_gn_0_8660, Lsat_1_v5_gn_1_40561, Lsat_1_v5_gn_6_57841, Lsat_1_v5_gn_6_57741, Lsat_1_v5_gn_1_20920, Lsat_1_v5_gn_7_67921, Lsat_1_v5_gn_3_7900, Lsat_1_v5_gn_1_40700, Lsat_1_v5_gn_2_49561, Lsat_1_v5_gn_3_107581, Lsat_1_v5_gn_9_63921, Lsat_1_v5_gn_4_34101, Lsat_1_v5_gn_0_8701, Lsat_1_v5_gn_8_156501, Lsat_1_v5_gn_4_169620, Lsat_1_v5_gn_5_108261, Lsat_1_v5_gn_1_56680,
Lsat_1_v5_gn_7_59801, Lsat_1_v5_gn_8_141761, Lsat_1_v5_gn_8_35820, Lsat_1_v5_gn_2_69640, Lsat_1_v5_gn_1_8881, Lsat_1_v5_gn_3_63340, Lsat_1_v5_gn_9_63600, Lsat_1_v5_gn_5_105260, Lsat_1_v5_gn_6_116940, Lsat_1_v5_gn_4_36541, Lsat_1_v5_gn_2_42760, Lsat_1_v5_gn_7_34661, Lsat_1_v5_gn_3_107740, Lsat_1_v5_gn_2_49361, Lsat_1_v5_gn_8_42821, Lsat_1_v5_gn_8_115920, Lsat_1_v5_gn_5_154661, Lsat_1_v5_gn_9_63620, Lsat_1_v5_gn_2_48260, Lsat_1_v5_gn_3_107501, Lsat_1_v5_gn_6_58041, Lsat_1_v5_gn_5_143341, Lsat_1_v5_gn_9_64021, Lsat_1_v5_gn_4_84280, Lsat_1_v5_gn_6_57961,
Lsat_1_v5_gn_0_8741, Lsat_1_v5_gn_1_20400, Lsat_1_v5_gn_1_11160, Lsat_1_v5_gn_3_43561, Lsat_1_v5_gn_3_27201, Lsat_1_v5_gn_7_49301, Lsat_1_v5_gn_5_30360, Lsat_1_v5_gn_0_9040, Lsat_1_v5_gn_9_64441, Lsat_1_v5_gn_3_8300, Lsat_1_v5_gn_5_136840, Lsat_1_v5_gn_6_57821, Lsat_1_v5_gn_2_49721, Lsat_1_v5_gn_9_64461, Lsat_1_v5_gn_7_36821, Lsat_1_v5_gn_3_107800, Lsat_1_v5_gn_3_100941, Lsat_1_v5_gn_0_1041, Lsat_1_v5_gn_3_33940, Lsat_1_v5_gn_8_33701, Lsat_1_v5_gn_5_154641, Lsat_1_v5_gn_2_108140, Lsat_1_v5_gn_3_68081, Lsat_1_v5_gn_5_139301, Lsat_1_v5_gn_1_74460,
Lsat_1_v5_gn_3_67160, Lsat_1_v5_gn_9_64321, Lsat_1_v5_gn_9_36640, Lsat_1_v5_gn_5_98861, Lsat_1_v5_gn_5_154601, Lsat_1_v5_gn_4_26220, Lsat_1_v5_gn_8_42841, Lsat_1_v5_gn_8_138540, Lsat_1_v5_gn_1_30120, Lsat_1_v5_gn_2_36340, Lsat_1_v5_gn_8_85220, Lsat_1_v5_gn_4_182101, Lsat_1_v5_gn_8_110280, Lsat_1_v5_gn_9_84221, Lsat_1_v5_gn_9_64301, Lsat_1_v5_gn_6_57801, Lsat_1_v5_gn_9_83540, Lsat_1_v5_gn_2_1340, Lsat_1_v5_gn_4_34781, Lsat_1_v5_gn_2_49461, Lsat_1_v5_gn_8_74361, Lsat_1_v5_gn_1_40481, Lsat_1_v5_gn_8_33661, Lsat_1_v5_gn_8_141361, Lsat_1_v5_gn_3_7921,
Lsat_1_v5_gn_3_63360, Lsat_1_v5_gn_7_49380, Lsat_1_v5_gn_3_34120, Lsat_1_v5_gn_9_64001, Lsat_1_v5_gn_9_64361, Lsat_1_v5_gn_6_57901, Lsat_1_v5_gn_1_24320, Lsat_1_v5_gn_2_130860, Lsat_1_v5_gn_5_145040, Lsat_1_v5_gn_5_108221, Lsat_1_v5_gn_5_30621, Lsat_1_v5_gn_0_41940, Lsat_1_v5_gn_6_58021, Lsat_1_v5_gn_3_8260
